MapMan bin: RNA biosynthesis > transcriptional regulation > transcription factor (BSD)
Species: Sorghum bicolor
Database: MapMan bin assignment (PLAZA 5.0)
Identifier: 15.5.33
Parent bin: RNA biosynthesis > transcriptional regulation

Genes assigned to this bin (9):
LOC8071747, LOC8072219, LOC8059956, LOC8076178, LOC8070275, LOC8080104, LOC8079256, LOC8061722, LOC8054645
